Solute transport > primary active transport > ABC superfamily
Carpinus fangiana, MapMan bin assignment (PLAZA 5.0)

Identifier: 24.1.3
Parent bin: Solute transport > primary active transport
Child terms with annotated genes: Solute transport > primary active transport > ABC superfamily > ABC1 family (46); Solute transport > primary active transport > ABC superfamily > ABC2 family (53)

Solute transport > primary active transport > ABC superfamily > ABC1 family (46):
- Cfa000851
- Cfa001038
- Cfa001528
- Cfa001878
- Cfa002672
- Cfa003185
- Cfa003600
- Cfa004505
- Cfa004900
- Cfa004901
- Cfa004902
- Cfa004906
- Cfa007368
- Cfa007485
- Cfa007533
- Cfa009256
- Cfa009307
- Cfa011010
- Cfa011011
- Cfa011859
- Cfa012286
- Cfa012287
- Cfa012478
- Cfa012479
- Cfa013977
- Cfa016347
- Cfa016348
- Cfa016349
- Cfa016350
- Cfa016622
- Cfa017618
- Cfa017781
- Cfa020219
- Cfa020220
- Cfa020221
- Cfa020222
- Cfa022818
- Cfa023170
- Cfa024603
- Cfa024670
- Cfa024921
- Cfa024936
- Cfa025414
- Cfa025843
- Cfa025957
- Cfa027259

Solute transport > primary active transport > ABC superfamily > ABC2 family (53):
- Cfa018974
- Cfa020758
- Cfa008583
- Cfa021854
- Cfa004884
- Cfa011286
- Cfa000396
- Cfa010071
- Cfa018973
- Cfa002039
- Cfa013199
- Cfa024553
- Cfa016807
- Cfa018972
- Cfa011692
- Cfa013201
- Cfa005662
- Cfa006755
- Cfa019586
- Cfa009806
- Cfa020538
- Cfa002037
- Cfa001664
- Cfa012291
- Cfa006756
- Cfa017870
- Cfa009807
- Cfa002038
- Cfa006754
- Cfa016927
- Cfa002910
- Cfa008783
- Cfa012428
- Cfa013197
- Cfa022941
- Cfa017461
- Cfa020069
- Cfa002177
- Cfa004886
- Cfa003652
- Cfa016564
- Cfa009852
- Cfa002620
- Cfa010347
- Cfa003302
- Cfa013845
- Cfa002040
- Cfa005664
- Cfa003307
- Cfa001557
- Cfa018971
- Cfa017820
- Cfa013200
